EMBL GEMs Mycobacterium celeriflavum DSM 46765: Other Amino Acid Metabolism
Organism: Mycobacterium celeriflavum DSM 46765
3 reactions and 2 genes.
The model file names no subsystems; reactions are grouped by the subsystem or pathway that their identifiers have in BiGG, VMH, KEGG or MetaCyc, so a group may be only a fragment of its pathway.

1. Amidase, EC 3.5.1.4
   H2O + Acetamide -> Acetate + Ammonium  (cytosol)
   Genes: WP_083001234.1

2. Choline dehydrogenase, EC 1.1.1.1
   Choline + NAD+ -> Betaine aldehyde + H+ + NADH  (cytosol)
   Genes: WP_083005711.1

3. NH4OH dissociation
   H+ + Ammonium hydroxide <-> H2O + Ammonium  (cytosol)